UMP biosynthesis via de novo pathway in Azospirillum cavernae

Class: Pyrimidine metabolism. Proteins placed by automatic annotation (unreviewed entries).

Sub-pathway: (S)-dihydroorotate from bicarbonate
Step 1 of 3: carbamoyl-phosphate synthase (glutamine-hydrolyzing) (EC 6.3.5.5); glutaminase (EC 3.5.1.2). Genes: carA (D3877_03630, A0A418W186)
  hydrogencarbonate + L-glutamine + 2 ATP + H2O = carbamoyl phosphate + L-glutamate + 2 ADP + phosphate + 2 H(+) [RHEA:18633]
  L-glutamine + H2O = L-glutamate + NH4(+) [RHEA:15889]
Step 1 of 3: carbamoyl-phosphate synthase (glutamine-hydrolyzing) (EC 6.3.5.5); carbamoyl-phosphate synthase (ammonia) (EC 6.3.4.16). Genes: carB (D3877_17605, A0A418VXN6)
  hydrogencarbonate + L-glutamine + 2 ATP + H2O = carbamoyl phosphate + L-glutamate + 2 ADP + phosphate + 2 H(+) [RHEA:18633]
  hydrogencarbonate + NH4(+) + 2 ATP = carbamoyl phosphate + 2 ADP + phosphate + 2 H(+) [RHEA:18029]
Step 2 of 3: aspartate carbamoyltransferase (EC 2.1.3.2). Genes: pyrB (D3877_03575, A0A418W122)
  carbamoyl phosphate + L-aspartate = N-carbamoyl-L-aspartate + phosphate + H(+) [RHEA:20013]
Step 3 of 3: dihydroorotase (EC 3.5.2.3). Genes: pyrC (D3877_03570, A0A418W181), pyrC (D3877_11030, A0A418W4W3)
  (S)-dihydroorotate + H2O = N-carbamoyl-L-aspartate + H(+) [RHEA:24296]

Sub-pathway: orotate from (S)-dihydroorotate (quinone route)
Step 1 of 1: dihydroorotate dehydrogenase (quinone) (EC 1.3.5.2). Genes: pyrD (D3877_17080, A0A418VXH6)
  (S)-dihydroorotate + a quinone = orotate + a quinol [RHEA:30187]

Sub-pathway: UMP from orotate
Step 1 of 2: orotate phosphoribosyltransferase (EC 2.4.2.10). Genes: pyrE (D3877_07850, A0A418W383)
  orotidine 5'-phosphate + diphosphate = orotate + 5-phospho-alpha-D-ribose 1-diphosphate [RHEA:10380]
Step 2 of 2: orotidine-5'-phosphate decarboxylase (EC 4.1.1.23). Genes: pyrF (D3877_00220, A0A418VZM9)
  orotidine 5'-phosphate + H(+) = UMP + CO2 [RHEA:11596]
